One subsystem of Gut microbiome atlas model msp_0953, a genome-scale metabolic model of unclassified Gemmiger (metagenomic species pangenome msp_0953): 10 reactions.
The model file names no subsystems; reactions are grouped by the subsystem or pathway that their identifiers have in BiGG, VMH, KEGG or MetaCyc, so a group may be only a fragment of its pathway.

- NADPH + NH3 + 2-Oxoglutarate + H+ → H2O + NADP + L-Glutamate in the cytosol. L-Glutamate:NADP+ oxidoreductase (deaminating) (EC 1.4.1.3, 1.4.1.4), no gene assigned.
- ATP + NH3 + L-Glutamate → ADP + Phosphate + L-Glutamine + H+ in the cytosol. L-Glutamate:ammonia ligase (ADP-forming) (EC 6.3.1.2), no gene assigned.
- NADPH + 2-Oxoglutarate + L-Glutamine + H+ → NADP + 2 L-Glutamate in the cytosol. L-Glutamate:NADP+ oxidoreductase (transaminating) (EC 1.4.1.13), no gene assigned.
- 2-Oxoglutarate + L-Aspartate ⇌ L-Glutamate + Oxaloacetate in the cytosol. L-Aspartate:2-oxoglutarate aminotransferase (EC 2.6.1.1), no gene assigned.
- H2O + L-Glutamine → NH3 + L-Glutamate in the cytosol. L-Glutamine amidohydrolase (EC 3.5.1.2, 3.5.1.38, 6.3.5.5), no gene assigned.
- H2O + ATP + L-Aspartate + L-Glutamine → PPi + AMP + L-Glutamate + L-Asparagine in the cytosol. L-aspartate:L-glutamine amido-ligase (AMP-forming) (EC 6.3.5.4), no gene assigned.
- L-Glutamine + D-fructose-6-phosphate → L-Glutamate + D-Glucosamine phosphate in the cytosol. L-Glutamine:D-fructose-6-phosphate aminotransferase (hexose (EC 2.6.1.16), no gene assigned.
- ATP + NH3 + L-Aspartate → PPi + AMP + L-Asparagine in the cytosol. L-Aspartate:ammonia ligase (AMP-forming) (EC 6.3.1.1), no gene assigned.
- ATP + L-Aspartate + Citrulline ⇌ PPi + AMP + L-Argininosuccinate in the cytosol. L-Citrulline:L-aspartate ligase (AMP-forming) (EC 6.3.4.5), no gene assigned.
- L-Argininosuccinate → L-Arginine + Fumarate in the cytosol. N-(L-Argininosuccinate) arginie-lyase (EC 4.3.2.1), no gene assigned.

Subsystem: Alanine, aspartate and glutamate metabolism